Pathway: Citrate cycle (TCA cycle) - Sellimonas intestinalis
KEGG pathway sint00020
Organism: Sellimonas intestinalis (Prokaryotes > Bacteria > Clostridia > Sellimonas)
The steps and any description are KEGG's general ones. This genome's genes are matched to them by orthology.
Class: Metabolism > Carbohydrate metabolism

## Citrate cycle, first carbon oxidation, oxaloacetate => 2-oxoglutarate (module M00010, partly present)
1) Oxaloacetate + Acetyl-CoA <=> Citrate. Citrate + CoA <=> Acetyl-CoA + H2O + Oxaloacetate (R00351, EC 2.3.3.3, 2.3.3.5). Catalysed by 2-methylcitrate synthase: K5I26_03140; citrate (Re)-synthase: K5I26_12450.
2) Citrate <=> Isocitrate. Reaction R01325 then R01900 or R01324. No gene is listed for this step.
3) Isocitrate => 2-Oxoglutarate. Isocitrate + NADP+ <=> Oxalosuccinate + NADPH + H+ (R01899, EC 1.1.1.42). Catalysed by isocitrate dehydrogenase: K5I26_12440. Then: Oxalosuccinate <=> 2-Oxoglutarate + CO2 (R00268, EC 1.1.1.42). Catalysed by isocitrate dehydrogenase: K5I26_12440. Alternatively: Isocitrate + NADP+ <=> 2-Oxoglutarate + CO2 + NADPH + H+ (R00267, EC 1.1.1.42). Catalysed by isocitrate dehydrogenase: K5I26_12440.

## Further reactions
- Enzyme N6-(dihydrolipoyl)lysine <=> Enzyme N6-(lipoyl)lysine. Enzyme N6-(dihydrolipoyl)lysine + NAD+ <=> Enzyme N6-(lipoyl)lysine + NADH + H+ (R07618, EC 1.8.1.4). Catalysed by dihydrolipoyl dehydrogenase: lpdA (K5I26_04745).
- Fumarate <=> (S)-Malate. (S)-Malate <=> Fumarate + H2O (R01082, EC 4.2.1.2). Catalysed by fumarate hydratase subunit alpha: K5I26_03450; fumarate hydratase subunit beta: K5I26_03445.
- Pyruvate <=> Acetyl-CoA. 2 Reduced ferredoxin + Acetyl-CoA + CO2 + 2 H+ <=> 2 Oxidized ferredoxin + Pyruvate + CoA (R01196, EC 1.2.7.1). Catalysed by pyruvate-ferredoxin/flavodoxin oxidoreductase: nifJ (K5I26_08175).
- Oxaloacetate => Phosphoenolpyruvate. ATP + Oxaloacetate <=> ADP + Phosphoenolpyruvate + CO2 (R00341, EC 4.1.1.49). Catalysed by phosphoenolpyruvate carboxykinase (ATP): pckA (K5I26_11170).

## Modules complete in this genome
- Gluconeogenesis, oxaloacetate => fructose-6P (M00003)
- Pyruvate oxidation, pyruvate => acetyl-CoA (M00307)
